# Ighv1-82
Organism: Mus musculus (translated from human by orthology)
Identifier: A0A0B4J1J7

Regulation collected from pathway and interaction resources:
- Arid3a (AT-rich interactive domain-containing protein 3A) acts on Ighv1-82 [SPIKE; PMID 12193717]
- Foxp3 (Forkhead box protein P3) regulates transcription of Ighv1-82 [HTRIdb; PMID 20554955]
- Transcription factors without a cited paper, each regulates transcription of Ighv1-82: Arid3a [TFe, DoRothEA confidence A]